Organism: Caenorhabditis briggsae. Proteins placed by automatic annotation (unreviewed entries).

Member: aldose 1-epimerase (EC 5.1.3.3). Genes: CBG01183 (A8WPS4)
  alpha-D-glucose = beta-D-glucose [RHEA:10264]
  alpha-D-galactose = beta-D-galactose [RHEA:28675]
Member: hexokinase (EC 2.7.1.1); glucokinase (EC 2.7.1.2). Genes: hxk-3 (CBG13890, A8XJ39)
  D-glucose + ATP = D-glucose 6-phosphate + ADP + H(+) [RHEA:17825]
  a D-hexose + ATP = a D-hexose 6-phosphate + ADP + H(+) [RHEA:22740]
Member: hexokinase (EC 2.7.1.1); glucokinase (EC 2.7.1.2). Genes: hxk-2 (CBG20417, A8XXR1)
  D-glucose + ATP = D-glucose 6-phosphate + ADP + H(+) [RHEA:17825]
  a D-hexose + ATP = a D-hexose 6-phosphate + ADP + H(+) [RHEA:22740]
  D-fructose + ATP = D-fructose 6-phosphate + ADP + H(+) [RHEA:16125]
Member: hexokinase (EC 2.7.1.1); glucokinase (EC 2.7.1.2). Genes: hxk-1 (CBG19465, A8XVQ1)
  D-glucose + ATP = D-glucose 6-phosphate + ADP + H(+) [RHEA:17825]
  a D-hexose + ATP = a D-hexose 6-phosphate + ADP + H(+) [RHEA:22740]
  D-fructose + ATP = D-fructose 6-phosphate + ADP + H(+) [RHEA:16125]
  D-mannose + ATP = D-mannose 6-phosphate + ADP + H(+) [RHEA:11028]

Pathway: hexose metabolism (carbohydrate metabolism) in Caenorhabditis briggsae.
